Lipopolysaccharide biosynthesis in Paludisphaera borealis

Class: Bacterial outer membrane biogenesis. Proteins placed by automatic annotation (unreviewed entries).

Member: 3-deoxy-8-phosphooctulonate synthase (EC 2.5.1.55). Genes: kdsA (BSF38_05138, A0A1U7CXD9)
  D-arabinose 5-phosphate + phosphoenolpyruvate + H2O = 3-deoxy-alpha-D-manno-2-octulosonate-8-phosphate + phosphate [RHEA:14053]
